Organism: Amborella trichopoda
Source: MapMan bin assignment (PLAZA 5.0)

Genes assigned to this bin (1):
- ATR0665G063

MapMan bin: Protein modification > cysteine disulfide formation > endoplasmic reticulum > thiol-disulfide oxidoreductase (ERO)
Identifier: 18.12.1.1
Parent bin: Protein modification > cysteine disulfide formation > endoplasmic reticulum
